Organism: Aspergillus mulundensis. Proteins placed by automatic annotation (unreviewed entries).

Member: adenylyl-sulfate kinase (EC 2.7.1.25); sulfate adenylyltransferase (EC 2.7.7.4). Genes: MET3 (DSM5745_02825, A0A3D8SIR0)
  adenosine 5'-phosphosulfate + ATP = 3'-phosphoadenylyl sulfate + ADP + H(+) [RHEA:24152]
  sulfate + ATP + H(+) = adenosine 5'-phosphosulfate + diphosphate [RHEA:18133]

Pathway: sulfate assimilation (sulfur metabolism) in Aspergillus mulundensis.
